# autosomal dominant nonsyndromic deafness 51

Organism: Mus musculus
Source: Rat Genome Database disease ontology annotations
Evidence codes: ISO sequence orthology

An autosomal dominant nonsyndromic deafness that is characterized by postlingual onset in the fourth decade of life with high frequency progressive hearing loss and has material basis in a 269-kb duplication of chromosome 9q21.11 involving the TJP2 and FAM189A2 genes.

Genes annotated directly (1):
- Tjp2 (tight junction protein 2): ISO from ClinVar PMID:25741868

Identifier: DOID:0110577
Synonyms: autosomal dominant deafness 51; AUTOSOMAL DOMINANT NONSYNDROMIC HEARING LOSS 51; chromosome 9q21.11 duplication syndrome; DFNA51
Parent terms: is a autosomal dominant nonsyndromic deafness; is a chromosomal duplication syndrome
